One subsystem of iYL619_PCP (YeastsModels), a genome-scale metabolic model of Yarrowia lipolytica CLIB122: 26 reactions and 24 genes.

1. sn-Glycerol-3-phosphate:NAD+ 2-oxidoreductase
   Dihydroxyacetone phosphate + Nicotinamide adenine dinucleotide - reduced + H+ => Glycerol 3-phosphate + Nicotinamide adenine dinucleotide  (cytoplasm)
   Genes: YALI0B02948g

2. Acyl-CoA:1-acyl-sn-glycero-3-phosphocholine O-acyltransferase
   0.01 1-Acyl-sn-glycerol-3-phosphocholine, yeast-specific + 0.02 Decanoyl-CoA (n-C10:0CoA) + 0.06 Dodecanoyl-CoA (n-C12:0CoA) + 0.17 Hexadecenoyl-CoA (n-C16:1CoA) + 0.09 Octadecynoyl-CoA (n-C18:2CoA) + 0.24 Octadecenoyl-CoA (n-C18:1CoA) + 0.27 Palmitoyl-CoA (n-C16:0CoA) + 0.05 Stearoyl-CoA (n-C18:0CoA) + 0.1 Tetradecanoyl-CoA (n-C14:0CoA) => Coenzyme A + 0.01 Phosphatidylcholine, yeast-specific  (cytoplasm)
   Genes: YALI0F19514g

3. Phosphatidylcholine phosphatidohydrolase
   Phosphatidylcholine, yeast-specific + 100 H2O => Phosphatidate, yeast-specific + 100 Choline + 100 H+  (cytoplasm)
   Genes: YALI0E18898g

4. ATP:choline phosphotransferase
   ATP + Choline => ADP + Choline phosphate + H+  (cytoplasm)
   Genes: YALI0E16907g

5. CTP:choline-phosphate cytidylyltransferase
   CTP + Choline phosphate + H+ => Diphosphate + CDPcholine  (cytoplasm)
   Genes: YALI0D18271g

6. diacylglycerol cholinephosphotransferase, yeast-specific
   0.01 1,2-Diacylglycerol, yeast-specific + CDPcholine => CMP + H+ + 0.01 Phosphatidylcholine, yeast-specific  (cytoplasm)
   Genes: YALI0C10989g

7. Phosphatidylcholine 2-acylhydrolase
   H2O + 0.005 Phosphatidylcholine, yeast-specific => 0.02 Decanoate (n-C10:0) + 0.06 Dodecanoate (n-C12:0) + 0.5 sn-Glycero-3-phosphocholine + H+ + 0.27 Hexadecanoate (n-C16:0) + 0.17 Hexadecenoate (n-C16:1) + 0.05 octadecanoate (n-C18:0) + 0.24 octadecenoate (n-C18:1) + 0.09 octadecadienoate (n-C18:2) + 0.1 tetradecanoate (n-C14:0)  (cytoplasm)
   Genes: (YALI0F10010g and YALI0B11044g) or (YALI0F10010g and YALI0E16060g)

8. sn-Glycero-3-phosphocholine glycerophosphohydrolase
   sn-Glycero-3-phosphocholine + H2O => Choline + Glycerol 3-phosphate + H+  (cytoplasm)
   Genes: YALI0F08217g

9. CDP-Diacylglycerol synthetase, yeast-specific
   CTP + H+ + 0.01 Phosphatidate, yeast-specific <=> 0.01 CDPdiacylglycerol, yeast-specific + Diphosphate  (cytoplasm)
   Genes: YALI0E14443g

10. phosphatidylserine synthase, yeast-specific
   0.01 CDPdiacylglycerol, yeast-specific + L-Serine <=> CMP + H+ + 0.01 phosphatidylserine, yeast-specific  (cytoplasm)
   Genes: YALI0D08514g

11. phosphatidylserine decarboxylase, yeast-specific, Golgi apparatus
   H+ + 0.01 phosphatidylserine, yeast-specific => CO2 + 0.01 phosphatidylethanolamine, yeast-specific  (cytoplasm)
   Genes: YALI0D03480g or YALI0D21604g

12. Phosphatidylethanolamine phosphatidohydrolase
   phosphatidylethanolamine, yeast-specific + 100 H2O => 100 Ethanolamine + Phosphatidate, yeast-specific + 100 H+  (cytoplasm)
   Genes: YALI0E18898g

13. ATP:ethanolamine O-phosphotransferase
   ATP + Ethanolamine => ADP + Ethanolamine phosphate + H+  (cytoplasm)
   Genes: YALI0B09515g

14. CTP:ethanolamine-phosphate cytidylyltransferase
   CTP + Ethanolamine phosphate + H+ => Diphosphate + CDPethanolamine  (cytoplasm)
   Genes: YALI0C06303g

15. Ethanolaminephosphotransferase, yeast-specific
   0.01 1,2-Diacylglycerol, yeast-specific + CDPethanolamine <=> CMP + H+ + 0.01 phosphatidylethanolamine, yeast-specific  (cytoplasm)
   Genes: YALI0C10989g

16. phosphatidylethanolamine N-methyltransferase, yeast-specific
   S-Adenosyl-L-methionine + 0.01 phosphatidylethanolamine, yeast-specific => S-Adenosyl-L-homocysteine + H+ + 0.01 Phosphatidyl-N-methylethanolamine, yeast-specific  (cytoplasm)
   Genes: YALI0E06061g

17. methylene-fatty-acyl-phospholipid synthase, yeast-specific
   S-Adenosyl-L-methionine + 0.01 Phosphatidyl-N-methylethanolamine, yeast-specific => S-Adenosyl-L-homocysteine + H+ + 0.01 Phosphatidyl-N-dimethylethanolamine  (cytoplasm)
   Genes: YALI0E12441g

18. Phosphatidyl-N-methylethanolamine N-methyltransferase, yeast-specific
   S-Adenosyl-L-methionine + 0.01 Phosphatidyl-N-dimethylethanolamine => S-Adenosyl-L-homocysteine + H+ + 0.01 Phosphatidylcholine, yeast-specific  (cytoplasm)
   Genes: YALI0E12442g

19. CDP-diacylglycerol:myo-inositol 3-phosphatidyltransferase
   0.01 CDPdiacylglycerol, yeast-specific + myo-Inositol => CMP + H+ + 0.01 phosphatidyl-1D-myo-inositol, yeast-specific  (cytoplasm)
   Genes: YALI0F20328g

20. glycerol 3-phosphate acyltransferase (glycerone phosphate), yeast-specific
   0.02 Decanoyl-CoA (n-C10:0CoA) + 0.06 Dodecanoyl-CoA (n-C12:0CoA) + Dihydroxyacetone phosphate + 0.17 Hexadecenoyl-CoA (n-C16:1CoA) + 0.09 Octadecynoyl-CoA (n-C18:2CoA) + 0.24 Octadecenoyl-CoA (n-C18:1CoA) + 0.27 Palmitoyl-CoA (n-C16:0CoA) + 0.05 Stearoyl-CoA (n-C18:0CoA) + 0.1 Tetradecanoyl-CoA (n-C14:0CoA) => 0.01 1-Acyl-glycerone 3-phosphate, yeast-specific + Coenzyme A  (cytoplasm)
   Genes: YALI0C00209g

21. acyldihydroxyacetonephosphate reductase, yeast-specific
   0.01 1-Acyl-glycerone 3-phosphate, yeast-specific + H+ + Nicotinamide adenine dinucleotide phosphate - reduced => 0.01 1-Acyl-sn-glycerol 3-phosphate + Nicotinamide adenine dinucleotide phosphate  (cytoplasm)

22. sn-Glycerol-3-phosphate:NAD+ 2-oxidoreductase
   Dihydroxyacetone phosphate + Nicotinamide adenine dinucleotide - reduced + H+ => Glycerol 3-phosphate + Nicotinamide adenine dinucleotide  (mitochondrion)
   Genes: YALI0B02948g

23. sn-Glycerol-3-phosphate:(acceptor) 2-oxidoreductase
   Glycerol 3-phosphate + Flavin adenine dinucleotide oxidized => Dihydroxyacetone phosphate + Flavin adenine dinucleotide reduced  (mitochondrion)
   Genes: YALI0B13970g

24. CDP-diacylglycerol:sn-glycerol-3-phosphate 3-phosphatidyltransferase
   0.01 CDPdiacylglycerol, yeast-specific + Glycerol 3-phosphate => CMP + H+ + 0.01 Phosphatidylglycerophosphate, yeast-specific  (mitochondrion)
   Genes: YALI0E14102g

25. phosphatidylglycerol phosphate phosphatase A, yeast-specific, mitochondrial
   H2O + 0.01 Phosphatidylglycerophosphate, yeast-specific => 0.01 Phosphatidylglycerol, yeast-specific + Phosphate  (mitochondrion)

26. cardiolipin synthase, yeast-specific, mitochondrial
   0.01 CDPdiacylglycerol, yeast-specific + 0.01 Phosphatidylglycerol, yeast-specific => 0.01 Cardiolipin, yeast-specific + CMP + H+  (mitochondrion)
   Genes: YALI0F23837g

Subsystem: Glycerophospholipid metabolism